MapMan bin: Nucleotide metabolism > purines > ribonucleotide (RN) anabolism > bifunctional 5-aminoimidazole-4-carboxamide RN transformylase and IMP cyclohydrolase
Species: Beta vulgaris
Database: MapMan bin assignment (PLAZA 5.0)
Identifier: 6.1.1.9
Parent bin: Nucleotide metabolism > purines > ribonucleotide (RN) anabolism

Genes assigned to this bin (2):
- EL10Ac1g01734
- EL10Ac5g10906
